Organism: Salmonella enterica subsp. enterica serovar Typhi. Proteins placed by automatic annotation (unreviewed entries).

Sub-pathway: D-glycerate from galactarate
Step 1 of 3: galactarate dehydratase (EC 4.2.1.42). Genes: garD (t3170, Q8Z3K0)
  galactarate = 5-dehydro-4-deoxy-D-glucarate + H2O [RHEA:16005]
Step 3 of 3: 2-hydroxy-3-oxopropionate reductase (EC 1.1.1.60). Genes: garR (t3168, Q8Z3K1)
  (R)-glycerate + NAD(+) = 2-hydroxy-3-oxopropanoate + NADH + H(+) [RHEA:18845]
  (R)-glycerate + NADP(+) = 2-hydroxy-3-oxopropanoate + NADPH + H(+) [RHEA:18841]

Pathway: galactarate degradation (carbohydrate acid metabolism) in Salmonella enterica subsp. enterica serovar Typhi.
